One subsystem of Gut microbiome atlas model msp_0231, a genome-scale metabolic model of unclassified Erysipelotrichaceae (metagenomic species pangenome msp_0231): 3 reactions.
The model file names no subsystems; reactions are grouped by the subsystem or pathway that their identifiers have in BiGG, VMH, KEGG or MetaCyc, so a group may be only a fragment of its pathway.

- L-Lysine <=> L-beta-Lysine in the cytosol. L-Lysine 2,3-aminomutase (EC 5.4.3.2), no gene assigned.
- H2O + NAD + 4-Trimethylammoniobutanal => NADH + 2 H+ + gamma-butyrobetaine in the cytosol. 4-Trimethylammoniobutanal:NAD+ 1-oxidoreductase (EC 1.2.1.3, 1.2.1.47), no gene assigned.
- Glycine + 4-Trimethylammoniobutanal <=> 3-Hydroxy-N6,N6,N6-trimethyl-L-lysine in the cytosol. 5,10-Methylenetetrahydrofolate:glycine hydroxymethyltransferase (EC 2.1.2.1, 4.1.2.-), no gene assigned.

Subsystem: Lysine degradation